A KEGG organism pathway
Organism: Brucella pseudintermedia (Prokaryotes > Bacteria > Alphaproteobacteria > Brucella)
Projected from a reference pathway through KEGG orthologs, so not all of it need apply to this organism.

Reaction sequence 1:
1) Phosphatidylethanolamine => Phosphatidyl-N-methylethanolamine. S-Adenosyl-L-methionine + Phosphatidylethanolamine <=> S-Adenosyl-L-homocysteine + Phosphatidyl-N-methylethanolamine (R02056, EC 2.1.1.17). Catalysed by phosphatidylethanolamine/phosphatidyl-N-methylethanolamine N-methyltransferase: NIK97_09020, NIK97_15785.
2) Phosphatidyl-N-methylethanolamine => Phosphatidyl-N-dimethylethanolamine. S-Adenosyl-L-methionine + Phosphatidyl-N-methylethanolamine <=> S-Adenosyl-L-homocysteine + Phosphatidyl-N-dimethylethanolamine (R03424, EC 2.1.1.71). Catalysed by phosphatidylethanolamine/phosphatidyl-N-methylethanolamine N-methyltransferase: NIK97_09020, NIK97_15785.
3) Phosphatidyl-N-dimethylethanolamine => Phosphatidylcholine. S-Adenosyl-L-methionine + Phosphatidyl-N-dimethylethanolamine <=> S-Adenosyl-L-homocysteine + Phosphatidylcholine (R01320, EC 2.1.1.71). Catalysed by phosphatidylethanolamine/phosphatidyl-N-methylethanolamine N-methyltransferase: NIK97_09020, NIK97_15785.

Reaction sequence 2:
1) Phosphatidate => CDP-diacylglycerol. CTP + Phosphatidate <=> Diphosphate + CDP-diacylglycerol (R01799, EC 2.7.7.41). Catalysed by phosphatidate cytidylyltransferase: NIK97_03525, NIK97_15475.
2) CDP-diacylglycerol => Phosphatidylserine. CDP-diacylglycerol + L-Serine <=> CMP + Phosphatidylserine (R01800, EC 2.7.8.8). Catalysed by CDP-diacylglycerol---serine O-phosphatidyltransferase: pssA (NIK97_11710).
3) Phosphatidylserine => Phosphatidylethanolamine. Phosphatidylserine <=> Phosphatidylethanolamine + CO2 (R02055, EC 4.1.1.65). Catalysed by phosphatidylserine decarboxylase: NIK97_11705.

Further reactions:
  1,2-Diacyl-sn-glycerol => Phosphatidate. ATP + 1,2-Diacyl-sn-glycerol <=> ADP + Phosphatidate (R02240, EC 2.7.1.107). Catalysed by diacylglycerol kinase (ATP): NIK97_03205.
  1,2-Diacyl-sn-glycerol => Diacylglycerylhomoserine. 1,2-Diacyl-sn-glycerol + S-Adenosyl-L-methionine <=> Diacylglycerylhomoserine + 5'-Methylthioadenosine (R09072). Catalysed by S-adenosylmethionine-diacylglycerol 3-amino-3-carboxypropyl transferase: NIK97_04950.
  Diacylglycerylhomoserine => Diacylglyceryl-N,N,N-trimethylhomoserine. Diacylglycerylhomoserine + 3 S-Adenosyl-L-methionine <=> Diacylglyceryl-N,N,N-trimethylhomoserine + 3 S-Adenosyl-L-homocysteine (R09073). Catalysed by S-adenosylmethionine-diacylgycerolhomoserine-N-methlytransferase: NIK97_04955.
  sn-Glycerol 3-phosphate <=> Glycerone phosphate. sn-Glycerol 3-phosphate + NAD+ <=> Glycerone phosphate + NADH + H+ (R00842, EC 1.1.1.94). Catalysed by glycerol-3-phosphate dehydrogenase (NAD(P)+): NIK97_08230.
  1-Acyl-sn-glycerol 3-phosphate => Phosphatidate. Phosphatidate + CoA <=> 1-Acyl-sn-glycerol 3-phosphate + Acyl-CoA (R02241, EC 2.3.1.51). Catalysed by 1-acyl-sn-glycerol-3-phosphate acyltransferase: NIK97_08160.
  sn-Glycerol 3-phosphate <=> Glycerone phosphate. sn-Glycerol 3-phosphate + NADP+ <=> Glycerone phosphate + NADPH + H+ (R00844, EC 1.1.1.94). Catalysed by glycerol-3-phosphate dehydrogenase (NAD(P)+): NIK97_08230.
  sn-Glycerol 3-phosphate <=> Glycerone phosphate. sn-Glycerol 3-phosphate + FAD <=> Glycerone phosphate + FADH2 (R00848, EC 1.1.5.3). Catalysed by glycerol-3-phosphate dehydrogenase: glpD (NIK97_10370), NIK97_15320.
  sn-Glycerol 3-phosphate => 1-Acyl-sn-glycerol 3-phosphate. Acyl phosphate + sn-Glycerol 3-phosphate <=> 1-Acyl-sn-glycerol 3-phosphate + Orthophosphate (R12241, EC 2.3.1.275). Catalysed by acyl phosphate:glycerol-3-phosphate acyltransferase: plsY (NIK97_12365).
  CDP-diacylglycerol => Phosphatidylglycerophosphate. CDP-diacylglycerol + sn-Glycerol 3-phosphate <=> CMP + Phosphatidylglycerophosphate (R01801, EC 2.7.8.5). Catalysed by CDP-diacylglycerol---glycerol-3-phosphate 3-phosphatidyltransferase: pgsA (NIK97_00990).
  Phosphatidylglycerol => Cardiolipin. 2 Phosphatidylglycerol <=> Cardiolipin + Glycerol (R07390, EC 2.7.8.-). Catalysed by cardiolipin synthase A/B: cls (NIK97_06480).
  CDP-diacylglycerol => Phosphatidylcholine. CDP-diacylglycerol + Choline <=> CMP + Phosphatidylcholine (R05794, EC 2.7.8.24). Catalysed by phosphatidylcholine synthase: NIK97_12535.

Other genes on the map:
  NIK97_16530: alpha/beta hydrolase [K01048; EC 3.1.1.5]

The pathway described above: Glycerophospholipid metabolism - Brucella pseudintermedia
KEGG pathway bpsn00564
Class: Metabolism > Lipid metabolism

Modules complete in this genome:
  Phosphatidylcholine (PC) biosynthesis, PE => PC (M00091)
  Phosphatidylethanolamine (PE) biosynthesis, PA => PS => PE (M00093)
